Ascorbate and aldarate metabolism in Ricinus communis
Subsystem of Path2Models BMID000000141336, a genome-scale metabolic model of Ricinus communis. It holds 19 reactions and 28 genes.
The model assigns no subsystems; reactions are grouped by the KEGG pathway of their KEGG reaction, so a group may be only a fragment of its pathway. Arrows are two-way because the pipeline did not curate directions.

- H2O + NADP(+) + 2,5-dioxopentanoate ⇌ 2 H(+) + 2-oxoglutarate + NADPH in the intracellular. 2,5-dioxopentanoate:NADP+ 5-oxidoreductase (EC 1.2.1.-, 1.2.1.26, 1.2.1.3), encoded by LOC8282568 or LOC8277775 or LOC8289031.
- GDP-alpha-D-mannose ⇌ GDP-beta-L-galactose in the intracellular. GDP-mannose 3,5-epimerase (EC 5.1.3.18), encoded by LOC8269339.
- H(+) + GDP-beta-L-galactose + phosphate ⇌ H(+) + GDP(2-) + L-galactose 1-phosphate(2-) in the intracellular. R07678 (EC 2.7.7.69), encoded by LOC8263219 or LOC8262342 or LOC8287622.
- H2O + L-galactose 1-phosphate(2-) ⇌ L-galactopyranose + phosphate in the intracellular. R07674 (EC 3.1.3.-), encoded by LOC8285763.
- H(+) + NADH(2-) + L-galactono-1,4-lactone ⇌ L-galactopyranose + NAD(+) in the intracellular. L-galactose:NAD+ 1-oxidoreductase (EC 1.1.1.122, 1.1.1.316), encoded by RCOM_0156370 or LOC8279173.
- H2O + UDP-D-glucose(2-) + 2 NAD(+) ⇌ 3 H(+) + 2 NADH(2-) + UDP-alpha-D-glucuronate(3-) in the intracellular. UDP-glucose:NAD+ 6-oxidoreductase (EC 1.1.1.22), encoded by LOC8284461 or LOC8289126 or LOC8289130 or LOC8289131.
- H(+) + NADH(2-) + 2 ascorbate ⇌ 2 ascorbate + NAD(+) in the intracellular. NADH:monodehydroascorbate oxidoreductase (EC 1.6.5.4), encoded by LOC8281778 or LOC8287431.
- 2 H(+) + L-dehydroascorbate + 2 ferrocytochrome c ⇌ ascorbate + 2 ferricytochrome c in the intracellular. R07679 (EC 1.3.2.3), encoded by LOC8286649.
- 2 H(+) + ascorbate + 2 ferrocytochrome c ⇌ L-galactono-1,4-lactone + 2 ferricytochrome c in the intracellular. L-Galactono-1,4-lactone:ferricytochrome-c oxidoreductase (EC 1.3.2.3), encoded by LOC8286649.
- H(+) + ascorbate + hydrogen peroxide ⇌ L-galactono-1,4-lactone + dioxygen in the intracellular. L-Galactono-1,4-lactone:oxygen 3-oxidoreductase (EC 1.3.3.12), encoded by LOC8286649.
- H(+) + H2O + D-glucopyranuronate ⇌ myo-inositol + dioxygen in the intracellular. myo-Inositol:oxygen oxidoreductase (EC 1.13.99.1), encoded by LOC8265114 or LOC8281597.
- 2 H2O + 2 L-dehydroascorbate ⇌ 2 ascorbate + dioxygen in the intracellular. L-ascorbate:oxygen oxidoreductase (EC 1.10.3.3), encoded by LOC8271149.
- 2 H2O + L-dehydroascorbate ⇌ ascorbate + hydrogen peroxide in the intracellular. L-ascorbate:hydrogen-peroxide oxidoreductase (EC 1.11.1.11, 1.11.1.7), encoded by LOC8263921 or LOC8277776 or LOC8261021 or LOC8259449 or LOC8281693.
- ascorbate + glutathione disulfide(2-) ⇌ L-dehydroascorbate + 2 glutathione in the intracellular. glutathione:dehydroascorbate oxidoreductase (EC 1.8.5.1), encoded by LOC8271149.
- 3 H(+) + NADH(2-) + D-glucarate ⇌ D-glucurono-6,3-lactone + 2 H2O + NAD(+) in the intracellular. D-Glucuronolactone:NAD+ oxidoreductase (EC 1.2.1.3), encoded by LOC8259358 or LOC8282568 or LOC8277775 or LOC8289031.
- H(+) + diphosphate(3-) + UDP-alpha-D-glucuronate(3-) ⇌ H(+) + 1-phosphonato-alpha-D-glucuronate(3-) + UTP (3-) in the intracellular. UTP:1-phospho-alpha-D-glucuronate uridylyltransferase (EC 2.7.7.44, 2.7.7.64), encoded by LOC8270969.
- H(+) + 1-phosphonato-alpha-D-glucuronate(3-) + ADP ⇌ D-glucopyranuronate + ATP in the intracellular. ATP:D-glucuronate 1-phosphotransferase (EC 2.7.1.43), encoded by LOC8279096.
- GDP-beta-L-galactose ⇌ GDP-L-gulose in the intracellular. R07673 (EC 5.1.3.-), encoded by LOC8269339.
- GDP-alpha-D-mannose ⇌ GDP-L-gulose in the intracellular. R07672 (EC 5.1.3.-, 5.1.3.18), encoded by LOC8269339.